Viral life cycle - HIV-1 - Gracilinema caldarium
KEGG pathway scd03250
Organism: Gracilinema caldarium (Prokaryotes > Bacteria > Spirochaetota > Gracilinema)
Projected from a reference pathway through KEGG orthologs, so not all of it need apply to this organism.
Class: Genetic Information Processing > Information processing in viruses

[Genes]
* Spica_0197: Peptidylprolyl isomerase [K03767; EC 5.2.1.8]
